AGORA2 Enterorhabdus mucosicola DSM 19490: Arginine and proline metabolism
Organism: Enterorhabdus mucosicola DSM 19490
17 reactions and 13 genes.

reaction | equation | compartment | EC | gene rule | PMID
5DOAN: 5-deoxyadenosine nuclosidase | 5-Deoxyadenosine + H2O → 5-deoxyribose + Adenine | cytosol | - | - | -
ACOTA: acetylornithine transaminase | N(2)-acetyl-L-ornithine + 2-Oxoglutarate ⇌ 2-acetamido-5-oxopentanoate + L-glutamate | cytosol | 2.6.1.11 | G503_RS0110525 | -
GLU5K: glutamate 5-kinase | ATP + L-glutamate → ADP + L-Glutamate 5-phosphate | cytosol | 2.7.2.11 | G503_RS0108680 | -
G5SDr: Glutamate-5-semialdehyde dehydrogenase, reversible | L-Glutamate 5-phosphate + H+ + NADPH ⇌ L-Glutamate 5-semialdehyde + NADP+ + phosphate | cytosol | 1.2.1.41 | G503_RS0108675 | -
ORNTAC: ornithine transacetylase | N(2)-acetyl-L-ornithine + L-glutamate ⇌ N-acetyl-L-glutamate(2-) + Ornithine | cytosol | 2.3.1.35 | G503_RS0110535 | -
ACGK: acetylglutamate kinase | N-acetyl-L-glutamate(2-) + ATP → N-acetyl-L-gamma-glutamyl phosphate(3-) + ADP | cytosol | 2.7.2.8 | G503_RS0110530 | -
AGMD: Agmantine deiminase | agmatinium(2+) + H2O → N-Carbamoylputrescine + Ammonium | cytosol | 3.5.3.12 | G503_RS0110440 | -
AMID: amidase | 4-Guanidinobutanamide + H2O → 4-Guanidinobutanoate + Ammonium | cytosol | 3.5.1.4 | G503_RS0107585 | -
AMID2: amidase | H2O + 2-Phenylacetamide → Ammonium + phenylacetate | cytosol | 3.5.1.4 | G503_RS0107585 | -
AMID4: amidase | Acetamide + H2O → Acetate + Ammonium | cytosol | 3.5.1.4 | G503_RS0107585 | -
AMID5: amidase | Acrylamide + H2O → acrylate + Ammonium | cytosol | 3.5.1.4 | G503_RS0107585 | -
ARGDA: Arginine deiminase | L-arginine + H2O → L-citrulline + Ammonium | cytosol | 3.5.3.6 | G503_RS0109940 | -
CBMKr: Carbamate kinase | ATP + CO2 + Ammonium ⇌ ADP + Carbamoyl phosphate + 2 H+ | cytosol | 2.7.2.2 | G503_RS0110390 or G503_RS0109930 | -
EHGLAT: L-Erythro-4-Hydroxyglutamate:2-Oxoglutarate Aminotransferase | 2-Oxoglutarate + erythro-4-hydroxy-L-glutamate(1-) → 4-hydroxy-2-oxoglutarate(2-) + L-glutamate | cytosol | 2.6.1.1 | G503_RS0104045 | -
MTRI: 5-Methylthioribose-1-Phosphate Isomerase | 5-Methylthio-5-deoxy-D-ribose 1-phosphate ⇌ 5-Methylthio-5-deoxy-D-ribulose 1-phosphate | cytosol | 5.3.1.23 | G503_RS0103080 | -
P5CRyr: L-ProlineNADP+ 5-oxidoreductase | NADP+ + L-proline ⇌ 1-Pyrroline-5-carboxylate + 2 H+ + NADPH | cytosol | 1.5.1.2 | G503_RS0111645 | -
PRO1x: L-ProlineNAD+ 5-Oxidoreductase | NAD+ + L-proline → 1-Pyrroline-5-carboxylate + 2 H+ + NADH | cytosol | 1.5.1.2, 1.5.99.8 | G503_RS0111645 | -

Genes: G503_RS0110530, G503_RS0110525, G503_RS0110440, G503_RS0107585, G503_RS0109940, G503_RS0110390, G503_RS0109930, G503_RS0104045, G503_RS0108675, G503_RS0108680, G503_RS0103080, G503_RS0110535, G503_RS0111645